Organism: Rattus norvegicus

Receptors in cell-cell communication lists:
- Nrxn1 (Neurexin-1): listed by ConnectomeDB2025; inferred from the human pair; PMID 32434929
- Nrxn2 (Neurexin-2): listed by ConnectomeDB2025; inferred from the human pair; PMID 32434929
- Nrxn3 (Neurexin-3): listed by ConnectomeDB2025; inferred from the human pair; PMID 32434929

Ligand: Clstn3
Protein name: Calsyntenin-3